Butanoate metabolism - Sulfurimonas diazotrophicus
KEGG pathway sdiz00650
Organism: Sulfurimonas diazotrophicus (Prokaryotes > Bacteria > Campylobacterota > Sulfurimonas)
Genes are placed on KEGG's reference pathway by orthology. The organism may not use every step.
Only part of this genome's gene assignments is listed here.
Class: Metabolism > Carbohydrate metabolism

## Reactions
* Succinate <=> Fumarate. Quinone + Succinate <=> Hydroquinone + Fumarate (R02164, EC 1.3.5.1). Catalysed by succinate dehydrogenase flavoprotein subunit: sdhA (WCY31_06075); succinate dehydrogenase iron-sulfur subunit: sdhB (WCY31_06070).
* Pyruvate => (S)-2-Acetolactate. (S)-2-Acetolactate + CO2 <=> 2 Pyruvate (R00226, EC 2.2.1.6). Catalysed by acetolactate synthase I/III small subunit: ilvN (WCY31_04970).
* (S)-2-Acetolactate => (R)-Acetoin. (S)-2-Acetolactate <=> (R)-Acetoin + CO2 (R02948, EC 4.1.1.5). Catalysed by acetolactate decarboxylase: budA (WCY31_07710).
* Pyruvate => Acetyl-CoA. 2 Reduced ferredoxin + Acetyl-CoA + CO2 + 2 H+ <=> 2 Oxidized ferredoxin + Pyruvate + CoA (R01196, EC 1.2.7.1). Catalysed by pyruvate-ferredoxin/flavodoxin oxidoreductase: nifJ (WCY31_10280).
